Organism: Cenchrus purpureus
Source: MapMan bin assignment (PLAZA 5.0)

Genes assigned to this bin (5):
GWHGAORA003987 GWHGAORA032371 GWHGAORA038934 GWHGAORA043653 GWHGAORA044070

MapMan bin: Cell wall organisation > pectin > modification and degradation > polygalacturonase activities > polygalacturonase (PGX1)
Identifier: 21.3.5.1.3
Parent bin: Cell wall organisation > pectin > modification and degradation > polygalacturonase activities
